Reactions with no subsystem in Actinotignum urinale DSM 15805
Subsystem of EMBL GEMs Actinotignum urinale DSM 15805, a genome-scale metabolic model of Actinotignum urinale DSM 15805. It holds 14 reactions and 10 genes.

- Acetaldehyde + H+ + NADPH => Ethanol + NADP+ in the cytosol. Alcohol dehydrogenase (ethanol, NADP) (EC 1.1.1.71), encoded by WP_022866624.1.
- Acetoacetyl-CoA + H+ + NADH <=> NAD+ + S 3 Hydroxybutyryl CoA in the cytosol. 3 hydroxyacyl CoA dehydrogenase  acetoacetyl CoA, encoded by WP_022866096.1.
- S 3 Hydroxybutyryl CoA <=> Crotonoyl-CoA + H2O in the cytosol. 3 hydroxyacyl CoA dehydratase  3 hydroxybutanoyl CoA, no gene assigned.
- 2-Hydroxyhepta-2-4-dienedioate <=> 2-Oxohept-3-ene-1,7-dioate in the cytosol. 2-hydroxyhepta-2,4-diene-1,7-dioate isomerase, no gene assigned.
- 5-Formamido-1-(5-phospho-D-ribosyl)imidazole-4-carboxamide => H2O + IMP in the cytosol. IMP cyclohydrolase (EC 3.5.4.10), encoded by WP_022867079.1.
- (S)-2-Acetolactate + H+ + NADPH => (R)-2,3-Dihydroxy-3-methylbutanoate + NADP+ in the cytosol. Acetohydroxy acid isomeroreductase (EC 1.1.1.86), encoded by WP_022866992.1.
- 3-Oxododecanoyl-CoA + CoA => Acetyl-CoA + Decanoyl-CoA (n-C10:0CoA) in the cytosol. 3-ketoacyl-CoA thiolase (EC 2.3.1.9), no gene assigned.
- Acetoacetyl-CoA + Acetyl-CoA + H2O => CoA + H+ + Hydroxymethylglutaryl CoA in the cytosol. Hydroxymethylglutaryl CoA synthase (ir) (EC 2.3.3.10), encoded by WP_022866066.1.
- 2 H+ + 2 NADPH + Hydroxymethylglutaryl CoA => CoA + 2 NADP+ + R Mevalonate in the cytosol. Hydroxymethylglutaryl CoA reductase (ir) (EC 1.1.1.34), encoded by WP_022866065.1.
- Nicotinate D-ribonucleotide + Diphosphate <=> H+ + Nicotinate + 5-Phospho-alpha-D-ribose 1-diphosphate in the cytosol. Nicotinate phosphoribosyltransferase, encoded by WP_022867109.1.
- 3-Phospho-D-glyceroyl phosphate + ADP <=> 3-Phospho-D-glycerate + ATP in the cytosol. Phosphoglycerate kinase, encoded by WP_022866362.1.
- 3-Phospho-D-glycerate <=> D-Glycerate 2-phosphate in the cytosol. Phosphoglycerate mutase (EC 5.4.2.12), encoded by WP_022866827.1.
- D-Glucose 6-phosphate + H2O => D-Glucose + Phosphate in the cytosol. PPGKr (EC 3.1.3.9), encoded by WP_022866976.1.
- 0.000215957 10-Formyltetrahydrofolate + 0.497466 L-Alanine + 0.000215957 S-Adenosyl-L-methionine + 0.286451 L-Arginine + 0.233442 L-Asparagine + 0.233442 L-Aspartate + 52.4155 ATP + 0.00504062 Calcium + 0.00504062 Chloride + 0.000557809 CoA + 9.68419e-05 Co2+ + 0.129292 CTP + 0.000686609 Cu2+ + 0.0886878 L-Cysteine + 0.0253397 DATP + 0.0261638 DCTP + 0.0261638 DGTP + 0.0253397 DTTP + 0.000215957 FAD + 0.00650293 Fe2+ + 0.00756142 Fe3+ + 0.254849 L-Glutamine + 0.254849 L-Glutamate + 0.59329 Glycine + 0.208303 GTP + 47.0666 H2O + 0.0917461 L-Histidine + 0.281354 L-Isoleucine + 0.189029 Potassium + 0.436303 L-Leucine + 0.332324 L-Lysine + 0.148832 L-Methionine + 0.00840103 Magnesium + 0.000215957 5,10-Methylenetetrahydrofolate + 0.000669178 Mn2+ + 9.68419e-05 Menaquinol 8 + 0.00177318 NAD+ + 0.000432883 NADP+ + 0.179414 L-Phenylalanine + 0.214074 L-Proline + 0.000215957 Pyridoxal 5'-phosphate + 0.000215957 Riboflavin + 0.208977 L-Serine + 0.004201 Sulfate + 0.000215957 5,6,7,8-Tetrahydrofolate + 0.000215957 Thiamine diphosphate + 0.245675 L-Threonine + 0.0550478 L-Tryptophan + 0.133541 L-Tyrosine + 0.0968419 Undecaprenyl-diphospho-N-acetylmuramoyl-(N-acetylglucosamine)-L-ala-D-glu-meso-2,6-diaminopimeloyl-D-ala-D-ala + 0.139553 UTP + 0.409798 L-Valine + 0.000330231 Zinc => 52.2462 ADP + 52.2462 H+ + 52.242 Phosphate + 0.749462 Diphosphate in the cytosol. Biomass reaction, no gene assigned.